CTP biosynthesis via de novo pathway in Mycolicibacterium mucogenicum DSM 44124

Class: Pyrimidine metabolism. Proteins placed by automatic annotation (unreviewed entries).

Sub-pathway: UDP from UMP (UMPK route)
Step 1 of 1: UMP kinase (EC 2.7.4.22). Genes: pyrH (C1S78_011305, A0A8E4RBN6)
  UMP + ATP = UDP + ADP [RHEA:24400]

Sub-pathway: CTP from UDP
Step 2 of 2: CTP synthase (glutamine hydrolyzing) (EC 6.3.4.2). Genes: pyrG (C1S78_016380, A0A8E4W0K0)
  UTP + L-glutamine + ATP + H2O = CTP + L-glutamate + ADP + phosphate + 2 H(+) [RHEA:26426]
  UTP + NH4(+) + ATP = CTP + ADP + phosphate + 2 H(+) [RHEA:16597]
  L-glutamine + H2O = L-glutamate + NH4(+) [RHEA:15889]
